MapMan bin: Protein biosynthesis > organelle machinery > translation elongation > elongation factor (EF-G)
Species: Saccharum spontaneum
Database: MapMan bin assignment (PLAZA 5.0)
Identifier: 17.7.4.3
Parent bin: Protein biosynthesis > organelle machinery > translation elongation

Genes assigned to this bin (6):
- Sspon.01G0032610-1A
- Sspon.01G0032610-1P
- Sspon.05G0006270-1A
- Sspon.05G0006270-2B
- Sspon.05G0006270-3C
- Sspon.05G0006270-4D
